AGORA2 Streptococcus infantarius subsp infantarius CJ18: Nucleotide salvage pathway
Organism: Streptococcus infantarius subsp infantarius CJ18
4 reactions and 7 genes.

1. Adenine Phosphoribosyltransferase, EC 2.4.2.7, 2.4.2.8
   Adenine + 5-Phospho-alpha-D-ribose 1-diphosphate → AMP + Diphosphate  (cytosol)
   Genes: SINF_RS03540 or I6H76_RS02290 [WP_004231134.1]
   Rhea 16612; KEGG R00190; MetaNetX MNXR95482

2. Guanine Phosphoribosyltransferase, EC 2.4.2.22, 2.4.2.7, 2.4.2.8
   Guanine + 5-Phospho-alpha-D-ribose 1-diphosphate → GMP + Diphosphate  (cytosol)
   Genes: SINF_RS00070
   Rhea 25427; KEGG R01229; MetaNetX MNXR100409

3. Hypoxanthine Phosphoribosyltransferase (Hypoxanthine), EC 2.4.2.8
   Hypoxanthine + 5-Phospho-alpha-D-ribose 1-diphosphate → IMP + Diphosphate  (cytosol)
   Genes: SINF_RS00070
   Rhea 17976; KEGG R01132; MetaNetX MNXR100752

4. uracil phosphoribosyltransferase, EC 2.4.2.9
   5-Phospho-alpha-D-ribose 1-diphosphate + uracil → Diphosphate + UMP  (cytosol)
   Genes: (I6H76_RS03755 [WP_006531123.1] or upp [WP_006532860.1] or SINF_RS07770 or SINF_RS06105) and SINF_RS06105
   KEGG R00966; MetaNetX MNXR105142

Genes: SINF_RS03540, I6H76_RS02290, SINF_RS00070, I6H76_RS03755, upp, SINF_RS07770, SINF_RS06105